A KEGG organism pathway
Organism: Streptomyces ambofaciens (Prokaryotes > Bacteria > Actinomycetota > Streptomyces)
The steps and any description are KEGG's general ones. This genome's genes are matched to them by orthology.

Reaction sequence 1 (genes listed for only part of it)
Step 1: L-Tyrosine <=> 3-(4-Hydroxyphenyl)pyruvate. L-Tyrosine + 2-Oxoglutarate <=> 3-(4-Hydroxyphenyl)pyruvate + L-Glutamate (R00734, EC 2.6.1.1, 2.6.1.9). Catalysed by aspartate aminotransferase: aspC (SAM23877_4464); histidinol-phosphate aminotransferase: SAM23877_1932, hisC (SAM23877_2140), pat (SAM23877_3721).
Step 2: 3-(4-Hydroxyphenyl)pyruvate => Homogentisate. 3-(4-Hydroxyphenyl)pyruvate + Oxygen <=> Homogentisate + CO2 (R02521, EC 1.13.11.27). Catalysed by 4-hydroxyphenylpyruvate dioxygenase: hpd (SAM23877_2965).
Step 3: Homogentisate => 4-Maleylacetoacetate. Homogentisate + Oxygen <=> 4-Maleylacetoacetate (R02519, EC 1.13.11.5). Catalysed by homogentisate 1,2-dioxygenase: hmgA (SAM23877_1773).
Step 4: 4-Maleylacetoacetate => 4-Fumarylacetoacetate. Reaction R03181. No gene is listed for this step.
Step 5: 4-Fumarylacetoacetate => Acetoacetate + Fumarate. Acetoacetate + Fumarate <=> 4-Fumarylacetoacetate + H2O (R01364, EC 3.7.1.2). Catalysed by fumarylacetoacetase: SAM23877_4406.

Further reactions
5-Carboxymethyl-2-hydroxymuconate <=> 5-Carboxy-2-oxohept-3-enedioate (R04379, EC 5.3.3.10). Catalysed by 5-carboxymethyl-2-hydroxymuconate isomerase: SAM23877_2311.
L-Tyrosine => 3,4-Dihydroxy-L-phenylalanine. L-Tyrosine + Oxygen <=> 3,4-Dihydroxy-L-phenylalanine + H2O (R00731, EC 1.14.18.1). Catalysed by tyrosinase: melC (SAM23877_2730).
5,6-Dihydroxyindole => Indole-5,6-quinone. 2 5,6-Dihydroxyindole + Oxygen <=> 2 Indole-5,6-quinone + 2 H2O (R04884, EC 1.14.18.1). Catalysed by tyrosinase: melC.
Tyramine => 4-Hydroxyphenylacetaldehyde. Tyramine + H2O + Oxygen <=> 4-Hydroxyphenylacetaldehyde + Ammonia + Hydrogen peroxide (R02382, EC 1.4.3.4). Catalysed by monoamine oxidase: SAM23877_6554.
2,5-Dihydroxybenzoate => Maleylpyruvate. 2,5-Dihydroxybenzoate + Oxygen <=> Maleylpyruvate (R02656, EC 1.13.11.4). Catalysed by gentisate 1,2-dioxygenase: SAM23877_1104.
Maleylpyruvate <=> 3-Fumarylpyruvate (R03868, EC 5.2.1.4). Catalysed by maleylpyruvate isomerase: SAM23877_2036.
4-Hydroxyphenylacetaldehyde => 4-Hydroxyphenylethanol. 4-Hydroxyphenylethanol + NAD+ <=> 4-Hydroxyphenylacetaldehyde + NADH + H+ (R04304, EC 1.1.1.90). Catalysed by aryl-alcohol dehydrogenase: geoA (SAM23877_0445).
L-Tyrosine => Dopaquinone. 3,4-Dihydroxy-L-phenylalanine + L-Tyrosine + Oxygen <=> Dopaquinone + 3,4-Dihydroxy-L-phenylalanine + H2O (R02078, EC 1.14.18.1). Catalysed by tyrosinase: melC.
Succinate semialdehyde => Succinate. Succinate semialdehyde + NAD+ + H2O <=> Succinate + NADH + H+ (R00713, EC 1.2.1.16). Catalysed by succinate-semialdehyde dehydrogenase / glutarate-semialdehyde dehydrogenase: gabD (SAM23877_4594), gabD (SAM23877_1052), gabD (SAM23877_1285).
Succinate semialdehyde => Succinate. Succinate semialdehyde + NADP+ + H2O <=> Succinate + NADPH + H+ (R00714, EC 1.2.1.16, 1.2.1.79). Catalysed by succinate-semialdehyde dehydrogenase / glutarate-semialdehyde dehydrogenase: gabD.
Dopamine => 3,4-Dihydroxyphenylacetaldehyde. Dopamine + H2O + Oxygen <=> 3,4-Dihydroxyphenylacetaldehyde + Ammonia + Hydrogen peroxide (R04300, EC 1.4.3.4). Catalysed by monoamine oxidase: SAM23877_6554.
3-Methoxytyramine => 3-Methoxy-4-hydroxyphenylacetaldehyde. 3-Methoxytyramine + H2O + Oxygen <=> 3-Methoxy-4-hydroxyphenylacetaldehyde + Hydrogen peroxide + Ammonia (R04890, EC 1.4.3.4). Catalysed by monoamine oxidase: SAM23877_6554.
L-Noradrenaline => 3,4-Dihydroxymandelaldehyde. L-Noradrenaline + H2O + Oxygen <=> 3,4-Dihydroxymandelaldehyde + Ammonia + Hydrogen peroxide (R02532, EC 1.4.3.4). Catalysed by monoamine oxidase: SAM23877_6554.
L-Normetanephrine => 3-Methoxy-4-hydroxyphenylglycolaldehyde. L-Normetanephrine + H2O + Oxygen <=> 3-Methoxy-4-hydroxyphenylglycolaldehyde + Ammonia + Hydrogen peroxide (R04893, EC 1.4.3.4). Catalysed by monoamine oxidase: SAM23877_6554.
L-Adrenaline => 3,4-Dihydroxymandelaldehyde. L-Adrenaline + H2O + Oxygen <=> 3,4-Dihydroxymandelaldehyde + Methylamine + Hydrogen peroxide (R02919, EC 1.4.3.4). Catalysed by monoamine oxidase: SAM23877_6554.
L-Metanephrine => 3-Methoxy-4-hydroxyphenylglycolaldehyde. L-Metanephrine + H2O + Oxygen <=> 3-Methoxy-4-hydroxyphenylglycolaldehyde + Hydrogen peroxide + Methylamine (R04894, EC 1.4.3.4). Catalysed by monoamine oxidase: SAM23877_6554.
3,4-Dihydroxyphenylethyleneglycol <=> 3,4-Dihydroxymandelaldehyde. 3,4-Dihydroxyphenylethyleneglycol + NAD+ <=> 3,4-Dihydroxymandelaldehyde + NADH + H+ (R04880, EC 1.1.1.1). Catalysed by S-(hydroxymethyl)glutathione dehydrogenase / alcohol dehydrogenase: SAM23877_1765; alcohol dehydrogenase, propanol-preferring: SAM23877_0847.

Name of this pathway: Tyrosine metabolism - Streptomyces ambofaciens
KEGG pathway samb00350
Class: Metabolism > Amino acid metabolism
